# Riboflavin metabolism - Candidatus Nitrosoglobus terrae
KEGG pathway ntt00740
Organism: Candidatus Nitrosoglobus terrae (Prokaryotes > Bacteria > other Gammaproteobacteria > Nitrosoglobus)
Genes are placed on KEGG's reference pathway by orthology. The organism may not use every step.
Class: Metabolism > Metabolism of cofactors and vitamins

Riboflavin biosynthesis, plants and bacteria, GTP => riboflavin/FMN/FAD (module M00125, complete in this genome):
1) GTP => 2,5-Diamino-6-(5-phospho-D-ribosylamino)pyrimidin-4(3H)-one. GTP + 4 H2O <=> Formate + 2,5-Diamino-6-(5-phospho-D-ribosylamino)pyrimidin-4(3H)-one + 2 Orthophosphate (R00425, EC 3.5.4.25). Catalysed by 3,4-dihydroxy 2-butanone 4-phosphate synthase / GTP cyclohydrolase II: TAO_0738.
2) 2,5-Diamino-6-(5-phospho-D-ribosylamino)pyrimidin-4(3H)-one => 5-Amino-6-(5'-phosphoribosylamino)uracil. 2,5-Diamino-6-(5-phospho-D-ribosylamino)pyrimidin-4(3H)-one + H2O <=> 5-Amino-6-(5'-phosphoribosylamino)uracil + Ammonia (R03459, EC 3.5.4.26). Catalysed by diaminohydroxyphosphoribosylaminopyrimidine deaminase / 5-amino-6-(5-phosphoribosylamino)uracil reductase: TAO_0736.
3) 5-Amino-6-(5'-phosphoribosylamino)uracil => 5-Amino-6-(5'-phospho-D-ribitylamino)uracil. 5-Amino-6-(5'-phospho-D-ribitylamino)uracil + NADP+ <=> 5-Amino-6-(5'-phosphoribosylamino)uracil + NADPH + H+ (R03458, EC 1.1.1.193). Catalysed by diaminohydroxyphosphoribosylaminopyrimidine deaminase / 5-amino-6-(5-phosphoribosylamino)uracil reductase: TAO_0736.
4) 5-Amino-6-(5'-phospho-D-ribitylamino)uracil => 5-Amino-6-(1-D-ribitylamino)uracil. 5-Amino-6-(5'-phospho-D-ribitylamino)uracil + H2O <=> 5-Amino-6-(1-D-ribitylamino)uracil + Orthophosphate (R07280, EC 3.1.3.104). Catalysed by FMN hydrolase / 5-amino-6-(5-phospho-D-ribitylamino)uracil phosphatase: TAO_1133.
5) New starting compound: D-Ribulose 5-phosphate => L-3,4-Dihydroxybutan-2-one 4-phosphate. D-Ribulose 5-phosphate <=> L-3,4-Dihydroxybutan-2-one 4-phosphate + Formate (R07281, EC 4.1.99.12). Catalysed by 3,4-dihydroxy 2-butanone 4-phosphate synthase / GTP cyclohydrolase II: TAO_0738.
6) 5-Amino-6-(1-D-ribitylamino)uracil + L-3,4-Dihydroxybutan-2-one 4-phosphate => 6,7-Dimethyl-8-(D-ribityl)lumazine. 5-Amino-6-(1-D-ribitylamino)uracil + L-3,4-Dihydroxybutan-2-one 4-phosphate <=> 6,7-Dimethyl-8-(D-ribityl)lumazine + 2 H2O + Orthophosphate (R04457, EC 2.5.1.78). Catalysed by 6,7-dimethyl-8-ribityllumazine synthase: TAO_0705.
7) 6,7-Dimethyl-8-(D-ribityl)lumazine => Riboflavin. 2 6,7-Dimethyl-8-(D-ribityl)lumazine <=> Riboflavin + 5-Amino-6-(1-D-ribitylamino)uracil (R00066, EC 2.5.1.9). Catalysed by riboflavin synthase: TAO_0737.
8) Riboflavin => FMN. ATP + Riboflavin <=> ADP + FMN (R00549, EC 2.7.1.26). Catalysed by riboflavin kinase / FMN adenylyltransferase: TAO_0730.
9) FMN => FAD. ATP + FMN <=> Diphosphate + FAD (R00161, EC 2.7.7.2). Catalysed by riboflavin kinase / FMN adenylyltransferase: TAO_0730.

Further reactions:
- FMN => Riboflavin. FMN + H2O <=> Riboflavin + Orthophosphate (R00548, EC 3.1.3.102). Catalysed by FMN hydrolase / 5-amino-6-(5-phospho-D-ribitylamino)uracil phosphatase: TAO_1133.
- Dimethylallyl phosphate + Reduced FMN => Prenylated FMNH2. Dimethylallyl phosphate + Reduced FMN <=> Prenylated FMNH2 + Orthophosphate (R11225, EC 2.5.1.129). Catalysed by flavin prenyltransferase: TAO_0638.

Modules complete in this genome:
- Riboflavin biosynthesis, plants and bacteria, GTP => riboflavin/FMN/FAD (M00125)
